A KEGG organism pathway
Organism: Natrinema pellirubrum (Prokaryotes > Archaea > Methanobacteriota > Natrinema)
Projected from a reference pathway through KEGG orthologs, so not all of it need apply to this organism.

Genes
  Natpe_3841: serine O-acetyltransferase [K00640; EC 2.3.1.30]

Name of this pathway: Exopolysaccharide biosynthesis - Natrinema pellirubrum
KEGG pathway npe00543
Class: Metabolism > Glycan biosynthesis and metabolism
